Sulfur metabolism - Serratia fonticola GS2
KEGG pathway sfg00920
Organism: Serratia fonticola GS2 (Prokaryotes > Bacteria > Enterobacteria > Serratia)
Genes are placed on KEGG's reference pathway by orthology. The organism may not use every step.
Class: Metabolism > Energy metabolism

Sulfur is an essential element for life and the metabolism of organic sulfur compounds plays an important role in the global sulfur cycle. Sulfur occurs in various oxidation states ranging from +6 in sulfate to -2 in sulfide (H2S). Sulfate reduction can occur in both an energy consuming assimilatory pathway and an energy producing dissimilatory pathway. The assimilatory pathway, which is found in a wide range of organisms, produces reduced sulfur compounds for the biosynthesis of S-containing amino acids and does not lead to direct excretion of sulfide. In the dissimilatory pathway, which is restricted to obligatory anaerobic bacterial and archaeal lineages, sulfate (or sulfur) is the terminal electron acceptor of the respiratory chain producing large quantities of inorganic sulfide. Both pathways start from the activation of sulfate by reaction with ATP to form adenylyl sulfate (APS). In the assimilatory pathway APS is converted to 3'-phosphoadenylyl sulfate (PAPS) and then reduced to sulfite, and sulfite is further reduced to sulfide by the assimilatory sulfite reductase. In the dissimilatory pathway APS is directly reduced to sulfite, and sulfite is further reduced to sulfide by the dissimilatory sulfite reductase. The capacity for oxidation of sulfur is quite widespread among bacteria and archaea, comprising phototrophs and chemolithoautotrophs. The SOX (sulfur-oxidation) system is a well-known sulfur oxidation pathway and is found in both photosynthetic and non-photosynthetic sulfur-oxidizing bacteria. Green sulfur bacteria and purple sulfur bacteria carry out anoxygenic photosynthesis with reduced sulfur compounds such as sulfide and elemental sulfur, as well as thiosulfate (in some species with the SOX system), as the electron donor for photoautotrophic growth. In some chemolithoautotrophic sulfur oxidizers (such as Thiobacillus denitrificans), it has been suggested that dissimilatory sulfur reduction enzymes operate in the reverse direction, forming a sulfur oxidation pathway from sulfite to APS and then to sulfate.

[Assimilatory sulfate reduction, sulfate => H2S (module M00176, complete in this genome)]
1) Sulfate <=> Adenylyl sulfate. ATP + Sulfate <=> Diphosphate + Adenylyl sulfate (R00529, EC 2.7.7.4). Catalysed by sulfate adenylyltransferase subunit 1: cysN (AV650_08050); sulfate adenylyltransferase subunit 2: AV650_08045.
2) Adenylyl sulfate => 3'-Phosphoadenylyl sulfate. ATP + Adenylyl sulfate <=> ADP + 3'-Phosphoadenylyl sulfate (R00509, EC 2.7.1.25). Catalysed by adenylylsulfate kinase: AV650_08055.
3) 3'-Phosphoadenylyl sulfate => Sulfite. Thioredoxin + 3'-Phosphoadenylyl sulfate <=> Thioredoxin disulfide + Sulfite + Adenosine 3',5'-bisphosphate (R02021, EC 1.8.4.8). Catalysed by phosphoadenosine phosphosulfate reductase: AV650_08020.
4) Sulfite <=> Hydrogen sulfide. Hydrogen sulfide + 3 NADP+ + 3 H2O <=> Sulfite + 3 NADPH + 3 H+ (R00858, EC 1.8.1.2). Catalysed by sulfite reductase (NADPH) flavoprotein alpha-component: cysJ (AV650_08010); sulfite reductase (NADPH) hemoprotein beta-component: AV650_08015.

[Cysteine biosynthesis, serine => cysteine (module M00021, complete in this genome)]
1) L-Serine => O-Acetyl-L-serine. L-Serine + Acetyl-CoA <=> O-Acetyl-L-serine + CoA (R00586, EC 2.3.1.30). Catalysed by serine O-acetyltransferase: cysE (AV650_03630).
2) O-Acetyl-L-serine + Hydrogen sulfide => L-Cysteine. O-Acetyl-L-serine + Hydrogen sulfide <=> L-Cysteine + Acetate (R00897, EC 2.5.1.47). Catalysed by cysteine synthase: AV650_22650, AV650_09900.

[Further reactions]
* 3'-Phosphoadenylyl sulfate => Adenylyl sulfate. 3'-Phosphoadenylyl sulfate + H2O <=> Adenylyl sulfate + Orthophosphate (R00508, EC 3.1.3.7). Catalysed by 3'(2'), 5'-bisphosphate nucleotidase: AV650_05770.
* O-Succinyl-L-homoserine + Hydrogen sulfide => Succinate + L-Homocysteine. O-Succinyl-L-homoserine + Hydrogen sulfide <=> L-Homocysteine + Succinate (R01288, EC 2.5.1.48). Catalysed by cystathionine gamma-synthase: AV650_03970.
* Hydrogen sulfide => Polysulfide. n Hydrogen sulfide + n Quinone <=> Polysulfide + n Hydroquinone (R10152, EC 1.8.5.4). Catalysed by sulfide:quinone oxidoreductase: AV650_07965.
* Dimethyl sulfoxide => Dimethyl sulfide. Dimethyl sulfide + Menaquinone + H2O <=> Dimethyl sulfoxide + Menaquinol (R09501, EC 1.8.5.3). Catalysed by anaerobic dimethyl sulfoxide reductase subunit A: AV650_13205; anaerobic dimethyl sulfoxide reductase subunit B: AV650_13210; anaerobic dimethyl sulfoxide reductase subunit C: AV650_13215.
* Thiosulfate => Sulfite. Thiosulfate + Cyanide ion <=> Sulfite + Thiocyanate (R01931, EC 2.8.1.1). Catalysed by thiosulfate/3-mercaptopyruvate sulfurtransferase: sseA (AV650_11950); thiosulfate sulfurtransferase: glpE (AV650_04580).
* Tetrathionate => Thiosulfate. Tetrathionate + 2 e- <=> 2 Thiosulfate (R10150). Catalysed by tetrathionate reductase subunit A: AV650_09715; tetrathionate reductase subunit B: AV650_09705; tetrathionate reductase subunit C: AV650_09710.
* L-Homoserine => O-Succinyl-L-homoserine. Succinyl-CoA + L-Homoserine <=> CoA + O-Succinyl-L-homoserine (R01777, EC 2.3.1.46). Catalysed by homoserine O-succinyltransferase/O-acetyltransferase: AV650_00960, AV650_27800.
* Taurine => Sulfite. Taurine + 2-Oxoglutarate + Oxygen <=> Sulfite + Aminoacetaldehyde + Succinate + CO2 (R05320, EC 1.14.11.17). Catalysed by taurine dioxygenase: tauD (AV650_04955).
* Alkanesulfonate => Sulfite. Alkanesulfonate + Reduced FMN + Oxygen <=> Aldehyde + FMN + Sulfite + H2O (R07210, EC 1.14.14.5). Catalysed by FMN reductase: AV650_13430; alkanesulfonate monooxygenase: AV650_13420.
* Methanesulfonic acid => Sulfite. Methanesulfonic acid + Reduced FMN + Oxygen <=> FMN + Sulfite + H2O + Formaldehyde (R10206, EC 1.14.14.34, 1.14.14.5). Catalysed by FMN reductase: AV650_13430; alkanesulfonate monooxygenase: AV650_13420.

[Other genes on the map]
* AV650_22730: thiosulfate transporter subunit [K02048]
* AV650_03870: sulfate transporter subunit [K23163]
* AV650_22725: sulfate/thiosulfate transporter subunit [K02046]
* cysW (AV650_22720): sulfate/thiosulfate transporter permease subunit [K02047]
* AV650_22715: sulfate/thiosulfate transporter subunit [K02045; EC 7.3.2.3]
* tauA (AV650_04940): taurine ABC transporter substrate-binding protein [K15551]
* AV650_04950: taurine transporter subunit [K15552]
* tauB (AV650_04945): taurine transporter ATP-binding subunit [K10831; EC 7.6.2.7]
* AV650_13425: sulfonate ABC transporter substrate-binding protein [K15553]
* ssuC (AV650_13415): alkanesulfonate transporter permease subunit [K15554]
* ssuB (AV650_13410): aliphatic sulfonate ABC transporter ATP-binding protein [K15555; EC 7.6.2.14]

[Compounds on the reference map, across all species]
Acetate; Succinate; 3'-Phosphoadenylyl sulfate; Adenosine 3',5'-bisphosphate; Sulfate; L-Serine; Acetaldehyde; Sulfur; Sulfite; L-Cysteine; L-Homocysteine; Adenylyl sulfate; Taurine; L-Homoserine; Hydrogen sulfide; Thiosulfate; Methanethiol; Dimethyl sulfide; O-Acetyl-L-serine; O-Succinyl-L-homoserine; Trithionate; Tetrathionate; 2-(Methylthio)ethanesulfonate; S,S-Dimethyl-beta-propiothetin; 3-(Methylthio)propanoate; Dimethyl sulfone; Dimethyl sulfoxide; Methanesulfonic acid; Alkanesulfonate; S-Sulfanylglutathione; Polysulfide; 3-(Methylthio)propanoyl-CoA; 3-(Methylthio)acryloyl-CoA; Protein-trisulfide

[Modules complete in this genome]
* Cysteine biosynthesis, serine => cysteine (M00021)
* Assimilatory sulfate reduction, sulfate => H2S (M00176)

[Related pathways]
* Glycine, serine and threonine metabolism; Cysteine and methionine metabolism; Methane metabolism; Other carbon fixation pathways
